Starch and sucrose metabolism - Neobacillus niacini
KEGG pathway nna00500
Organism: Neobacillus niacini (Prokaryotes > Bacteria > Bacilli > Neobacillus)
The steps and any description are KEGG's general ones. This genome's genes are matched to them by orthology.
Only part of this genome's gene assignments is listed here.
Class: Metabolism > Carbohydrate metabolism

Reactions
ADP-glucose => Amylose. ADP-glucose + Amylose <=> ADP + Amylose (R02421, EC 2.4.1.21). Catalysed by starch synthase: glgA (ACN6MT_10720).
D-Glucose 1-phosphate => UDP-glucose. UTP + D-Glucose 1-phosphate <=> Diphosphate + UDP-glucose (R00289, EC 2.7.7.9). Catalysed by UTP--glucose-1-phosphate uridylyltransferase: galU (ACN6MT_06125), galU (ACN6MT_09095), galU (ACN6MT_21445).
Starch => D-Glucose 1-phosphate. Starch + Orthophosphate <=> Amylose + D-Glucose 1-phosphate (R02111, EC 2.4.1.1). Catalysed by pullulanase: pulA (ACN6MT_11000).
D-Glucose 1-phosphate => CDP-glucose. CTP + D-Glucose 1-phosphate <=> Diphosphate + CDP-glucose (R00956, EC 2.7.7.33). Catalysed by glucose-1-phosphate cytidylyltransferase: rfbF (ACN6MT_17400).
D-Glucose => D-Glucose 6-phosphate. ATP + D-Glucose <=> ADP + D-Glucose 6-phosphate (R00299, EC 2.7.1.2). Catalysed by glucokinase: ACN6MT_22810.
D-Glucose 6-phosphate <=> D-Fructose 6-phosphate (R00771, EC 5.3.1.9). Catalysed by glucose-6-phosphate isomerase: ACN6MT_10190.
alpha,alpha-Trehalose => alpha,alpha'-Trehalose 6-phosphate. alpha,alpha-Trehalose + Protein N(pi)-phospho-L-histidine <=> alpha,alpha'-Trehalose 6-phosphate + Protein histidine (R02780, EC 2.7.1.201). Catalysed by trehalose PTS system EIIBC or EIIBCA component: treP (ACN6MT_18460).
Cellobiose => 6-Phospho-beta-D-glucosyl-(1,4)-D-glucose. Protein N(pi)-phospho-L-histidine + Cellobiose <=> Protein histidine + 6-Phospho-beta-D-glucosyl-(1,4)-D-glucose (R11172, EC 2.7.1.205). Catalysed by cellobiose PTS system EIIC component: celB (ACN6MT_17735).

Modules complete in this genome
Glycogen biosynthesis, glucose-1P => glycogen/starch (M00854)
